# Protein biosynthesis > ribosome biogenesis > small ribosomal subunit (SSU) > SSU processome > pre-40S ribosomal subunit nuclear export > export factor (Ltv1)

Organism: Lotus japonicus
Source: MapMan bin assignment (MapMan store resource 543)

Genes assigned to this bin (2):
- lotjagi1g1v0590000
- lotjagi2g1v0405600

Identifier: 17.1.3.2.2.1
Parent bin: Protein biosynthesis > ribosome biogenesis > small ribosomal subunit (SSU) > SSU processome > pre-40S ribosomal subunit nuclear export
